Organism: Homo sapiens
Evidence: text mining, prediction, high-throughput screens or automatic expansion of pathway diagrams; not curated as such by hand

Text-mined or predicted regulation:
1. Transcription factors without a cited paper, each regulates transcription of [this gene product]: ASCL1, CTCFL, CXXC4, HSF1, KDM5B, KLF4, MAX, MYCN, MYOD1, NR2F1, SNAI2, SRF, TP63 [ReMap, DoRothEA confidence D]; CEBPA, CTCF, EGR1, FOXA1, GATA2, GATA3, HNF4A, RUNX1, SOX2, STAT1 [PAZAR, DoRothEA confidence D]; ERG [ARACNe-GTEx, ReMap, DoRothEA confidence C]; MITF, PRDM14, TFAP2C, TP53 [PAZAR, ReMap, DoRothEA confidence B]; SP4 [JASPAR, ReMap, DoRothEA confidence C]

Target: TSPAN9
Identifier: O75954
Protein name: Tetraspanin-9